# Priestia megaterium NBRC 15308 = ATCC 14581

Carbohydrate-active enzymes of this genome, by CAZy family (locus or protein name [GenBank protein]).
Taxonomy ID: 1348623
Lineage: cellular organisms; Bacteria; Bacillati; Bacillota; Bacilli; Caryophanales; Bacillaceae; Priestia; Priestia megaterium
Glycoside Hydrolases (GH) in 40 proteins; GlycosylTransferases (GT) in 47 proteins; Polysaccharide Lyases (PL) in 3 proteins; Carbohydrate Esterases (CE) in 13 proteins; Carbohydrate-Binding Modules (CBM) in 30 proteins

GH1 (1): EQG57_17600 [QCY26306.1]
GH2 (1): EQG57_10905 [QCY25078.1]
GH4 (4): EQG57_03955 [QCY23767.1]; EQG57_05165 [QCY24001.1]; EQG57_14460 [QCY25726.1]; EQG57_14590 [QCY25745.1]
GH13 (6): EQG57_12805 [QCY25429.1]; EQG57_27320 [QCY28126.1]; EQG57_03375 [QCY23656.1]; EQG57_04880 (TreC) [QCY23944.1]; EQG57_07295 [QCY24407.1]; EQG57_19620 [QCY26666.1]
GH14+CBM20 (1): EQG57_01870 [QCY23411.1]
GH18+CE4+GT2 (1): EQG57_09700 [QCY24849.1]
GH23 (1): EQG57_03710 [QCY23721.1]
GH25 (3): EQG57_15010 [QCY25810.1]; EQG57_11945 [QCY25266.1]; EQG57_12475 [QCY25368.1]
GH32 (4): EQG57_07860 [QCY24514.1]; inulin endo-β-2,1-fructosidase (SacAP2; FruA; EQG57_07990) [QCY24540.1]; sucrose β-2,1-fructosidase (SacAP3; EQG57_19615) [QCY26665.1]; sucrose β-2,1-fructosidase (SacAP1; EQG57_20070) [QCY26750.1]
GH32+CBM66+CBM66+CBM38+GH32+CBM66 (1): EQG57_08030 [QCY24548.1]
GH33 (1): EQG57_01360 [QCY23316.1]
GH36 (1): EQG57_02380 [QCY23490.1]
GH42 (1): EQG57_09670 [QCY24843.1]
GH57+GT4 (1): EQG57_23630 [QCY27438.1]
GH68 (2): EQG57_07855 [QCY24513.1]; EQG57_08000 [QCY24542.1]
GH170 (2): EQG57_04520 [QCY23875.1]; EQG57_05180 [QCY24004.1]
GH176 (1): EQG57_20430 [QCY26817.1]
GHnc (2): EQG57_23335 [QCY27382.1]; EQG57_27725 [QCY28347.1]
GT1 (4): EQG57_28175 [QCY28428.1]; EQG57_28865 [QCY28547.1]; EQG57_07585 [QCY24459.1]; EQG57_16500 [QCY26091.1]
GT2 (12): EQG57_20630 [QCY26857.1]; EQG57_17710 [QCY28259.1]; EQG57_27205 [QCY28308.1]; EQG57_04775 [QCY23924.1]; EQG57_05530 [QCY24069.1]; EQG57_05665 [QCY24094.1]; EQG57_05775 [QCY24114.1]; EQG57_05785 [QCY24116.1]; EQG57_10145 [QCY24934.1]; EQG57_10610 [QCY25023.1]; EQG57_11625 [QCY25204.1]; EQG57_15785 [QCY25953.1]
GT2+GT2 (2): EQG57_20190 [QCY26773.1]; EQG57_20200 [QCY26775.1]
GT4 (10): EQG57_25370 [QCY27775.1]; EQG57_27220 [QCY28106.1]; EQG57_05670 [QCY24095.1]; EQG57_05760 [QCY24111.1]; EQG57_05780 [QCY24115.1]; EQG57_05800 [QCY24119.1]; EQG57_05855 [QCY24130.1]; EQG57_05860 [QCY24131.1]; EQG57_07055 (BshA) [QCY24361.1]; EQG57_11630 [QCY25205.1]
GT4+GT4 (1): EQG57_05695 [QCY24100.1]
GT5 (1): EQG57_25550 (GlgA) [QCY27808.1]
GT26 (1): EQG57_26745 [QCY28014.1]
GT28 (4): EQG57_26220 [QCY27915.1]; EQG57_08360 [QCY24606.1]; EQG57_15865 [QCY25969.1]; EQG57_16140 [QCY26022.1]
GT35 (1): EQG57_25545 [QCY27807.1]
GT51 (4): EQG57_27070 [QCY28077.1]; EQG57_03070 [QCY23618.1]; EQG57_07130 [QCY24376.1]; EQG57_15885 [QCY25973.1]
GT119 (4): EQG57_20875 [QCY26904.1]; EQG57_18820 (FtsW) [QCY26522.1]; EQG57_06960 [QCY24342.1]; EQG57_22140 (SpovE) [QCY27148.1]
GT121 (1): EQG57_05660 [QCY24093.1]
PL9 (1): EQG57_08860 (fragment) [QCY24700.1]
PLnc (2): EQG57_05700 [QCY24101.1]; EQG57_05535 (fragment) [QCY24070.1]
CE4 (10): EQG57_21470 [QCY27018.1]; EQG57_00875 (PdaB) [QCY23249.1]; EQG57_02030 (PdaA) [QCY23441.1]; EQG57_08365 [QCY24607.1]; EQG57_09900 [QCY24888.1]; EQG57_09980 [QCY24902.1]; EQG57_10185 [QCY24941.1]; EQG57_17705 [QCY26325.1]; EQG57_19950 [QCY26728.1]; EQG57_20240 [QCY26783.1]
CE9 (1): EQG57_06040 (NagA) [QCY24167.1]
CE14 (1): EQG57_07050 (Bshb1) [QCY24360.1]
CBM41+CBM41+CBM48+GH13 (1): EQG57_10215 (PulA) [QCY24947.1]
CBM50 (13): EQG57_20700 (SafA) [QCY26871.1]; EQG57_24320 (SafA) [QCY27567.1]; EQG57_21240 [QCY26973.1]; EQG57_22580 [QCY27235.1]; EQG57_23330 [QCY27381.1]; EQG57_24475 (SpoviD) [QCY27597.1]; EQG57_23270 [QCY28290.1]; EQG57_06545 [QCY24260.1]; EQG57_06710 [QCY24293.1]; EQG57_10780 [QCY25056.1]; EQG57_11345 [QCY25158.1]; EQG57_14335 [QCY25704.1]; EQG57_15850 [QCY25966.1]
CBM50+CBM50 (4): EQG57_02475 [QCY23505.1]; EQG57_15855 [QCY25967.1]; EQG57_16655 [QCY26122.1]; EQG57_16880 [QCY26166.1]
CBM50+CBM50+CBM50 (2): EQG57_26770 [QCY28019.1]; EQG57_11760 [QCY25230.1]
CBM50+CBM50+GH18 (3): EQG57_00105 [QCY23119.1]; EQG57_07580 [QCY24458.1]; EQG57_08780 [QCY24685.1]
CBM68+CBM48+GH13 (1): EQG57_25255 (PulA) [QCY27752.1]
CBMnc+GH13 (1): EQG57_25565 (GlgB) [QCY27811.1]